NAD(+) biosynthesis in Aspergillus uvarum CBS 121591

Class: Cofactor biosynthesis. Proteins placed by automatic annotation (unreviewed entries).

Sub-pathway: NAD(+) from nicotinamide D-ribonucleotide
Step 1 of 1: nicotinamide-nucleotide adenylyltransferase (EC 2.7.7.1). Genes: BO82DRAFT_187546 (A0A319C0B8)
  beta-nicotinamide D-ribonucleotide + ATP + H(+) = diphosphate + NAD(+) [RHEA:21360]

Sub-pathway: nicotinate D-ribonucleotide from nicotinate
Step 1 of 1: nicotinate phosphoribosyltransferase (EC 6.3.4.21). Genes: BO82DRAFT_388486 (A0A319E760)
  5-phospho-alpha-D-ribose 1-diphosphate + nicotinate + ATP + H2O = nicotinate beta-D-ribonucleotide + ADP + phosphate + diphosphate [RHEA:36163]

Sub-pathway: quinolinate from L-kynurenine
Step 1 of 3: kynurenine 3-monooxygenase (EC 1.14.13.9). Genes: BNA4 (BO82DRAFT_378781, A0A319CLY7)
  L-kynurenine + NADPH + O2 + H(+) = 3-hydroxy-L-kynurenine + NADP(+) + H2O [RHEA:20545]
Step 2 of 3: kynureninase (EC 3.7.1.3). Genes: BNA5 (BO82DRAFT_384069, A0A319CPZ8), BNA5 (BO82DRAFT_343817, A0A319CQS0)
  L-kynurenine + H2O = anthranilate + L-alanine + H(+) [RHEA:16813]
  3-hydroxy-L-kynurenine + H2O = 3-hydroxyanthranilate + L-alanine + H(+) [RHEA:25143]
Step 3 of 3: 3-hydroxyanthranilate 3,4-dioxygenase (EC 1.13.11.6). Genes: BNA1 (BO82DRAFT_318751, A0A319CGP3)
  3-hydroxyanthranilate + O2 = (2Z,4Z)-2-amino-3-carboxymuconate 6-semialdehyde [RHEA:17953]

Sub-pathway: nicotinate D-ribonucleotide from quinolinate
Step 1 of 1: nicotinate-nucleotide diphosphorylase (carboxylating) (EC 2.4.2.19). Genes: BO82DRAFT_396423 (A0A319BTL0)
  nicotinate beta-D-ribonucleotide + CO2 + diphosphate = quinolinate + 5-phospho-alpha-D-ribose 1-diphosphate + 2 H(+) [RHEA:12733]

Sub-pathway: deamido-NAD(+) from nicotinate D-ribonucleotide
Step 1 of 1: nicotinate-nucleotide adenylyltransferase (EC 2.7.7.18); nicotinamide-nucleotide adenylyltransferase (EC 2.7.7.1). Genes: BO82DRAFT_293285 (A0A319C006)
  nicotinate beta-D-ribonucleotide + ATP + H(+) = deamido-NAD(+) + diphosphate [RHEA:22860]
  beta-nicotinamide D-ribonucleotide + ATP + H(+) = diphosphate + NAD(+) [RHEA:21360]

Sub-pathway: NAD(+) from deamido-NAD(+) (L-Gln route)
Step 1 of 1: NAD(+) synthase (glutamine-hydrolyzing) (EC 6.3.5.1). Genes: BO82DRAFT_317148 (A0A319C3Q5)
  deamido-NAD(+) + L-glutamine + ATP + H2O = L-glutamate + AMP + diphosphate + NAD(+) + H(+) [RHEA:24384]
